Pathway: Peroxisome - Thermoanaerobacter brockii
KEGG pathway tbo04146
Organism: Thermoanaerobacter brockii (Prokaryotes > Bacteria > Clostridia > Thermoanaerobacter)
Derived from the reference map by orthology, which does not show that the pathway is active here.
Class: Cellular Processes > Transport and catabolism

## Genes
Thebr_0594: AMP-dependent synthetase and ligase [K01897; EC 6.2.1.3]
Thebr_1931: isocitrate dehydrogenase, NADP-dependent [K00031; EC 1.1.1.42]
